A KEGG organism pathway
Organism: Balaenoptera musculus (blue whale) (Eukaryotes > Animals > Mammals > Artiodactyla)
Derived from the reference map by orthology, which does not show that the pathway is active here.

Interactions and regulation (reference wiring, genes placed by orthology):
- LAMC3 group (LAMC3, LAMA2, LAMA1, LAMA5, LAMA3, LAMA4, LAMB1, LAMB2, LAMB3, LAMC1, 118900563 [LAMB4]) activates the complex of ITGB1 + ITGA3.
- VCAM1 activates the complex of ITGA9 + ITGB1.
- FN1 activates the complex of ITGB1 + ITGA5.
- FN1 activates the complex of ITGAV + ITGB1.
- COL1A1 group (COL1A1, COL1A2, COL2A1, COL4A2, COL4A1, COL4A5, COL4A6, COL4A4, COL4A3, COL6A6, COL6A1, COL6A2, COL6A5, COL6A3, COL9A3, COL9A2, COL9A1, 118894494 [COL6A]) activates the complex of ITGB1 + ITGA1.
- LAMC3 group activates the complex of ITGB1 + ITGA1.
- COL1A1 group activates the complex of ITGA2 + ITGB1.
- LAMC3 group activates the complex of ITGA2 + ITGB1.
- CHAD activates the complex of ITGA2 + ITGB1.
- RELN activates the complex of ITGB1 + ITGA3.
- THBS3 group (THBS3, COMP, THBS4, THBS2, THBS1) activates the complex of ITGB1 + ITGA3.
- LAMC3 group activates the complex of ITGB1 + ITGA6.
- SPP1 activates the complex of ITGA9 + ITGB1.
- TNN group (TNN, TNC, TNR, TNXB) activates the complex of ITGA9 + ITGB1.
- VCAM1 activates the complex of ITGB1 + ITGA4.
- MADCAM1 activates the complex of ITGB1 + ITGA4.
- CDH1 activates the complex of ITGAE + ITGB7.
- ICAM1/ICAM2/ICAM3 activates the complex of ITGAL + ITGB2.
- C3 activates the complex of ITGAM + ITGB2.
- ICAM1 activates the complex of ITGAM + ITGB2.
- FGA/FGB/FGG activates the complex of ITGAM + ITGB2.
- FN1 activates the complex of ITGA8 + ITGB1.
- VTN activates the complex of ITGA8 + ITGB1.
- TNN group activates the complex of ITGA8 + ITGB1.
- FBN1 activates the complex of ITGB1 + ITGA5.
- SPP1 activates the complex of ITGB1 + ITGA5.
- THBS3 group activates the complex of ITGB1 + ITGA5.
- SPP1 activates the complex of ITGAV + ITGB1.
- VTN activates the complex of ITGAV + ITGB1.
- VTN activates the complex of ITGAV + ITGB3.
- FN1 activates the complex of ITGAV + ITGB3.
- VWF activates the complex of ITGAV + ITGB3.
- SPP1 activates the complex of ITGAV + ITGB3.
- COL1A1 group activates the complex of ITGA10 + ITGB1.
- COL1A1 group activates the complex of ITGA11 + ITGB1.
- LAMC3 group activates the complex of ITGB1 + ITGA7.
- LAMC3 group activates the complex of ITGA6 + ITGB4.
- FN1 activates the complex of ITGA4 + ITGB7.
- FN1 activates the complex of ITGB1 + ITGA4.
- SPP1 activates the complex of ITGB1 + ITGA4.
- THBS3 group activates the complex of ITGB1 + ITGA4.
- MADCAM1 activates the complex of ITGA4 + ITGB7.
- VCAM1 activates the complex of ITGA4 + ITGB7.
- C3 activates the complex of ITGAX + ITGB2.
- ICAM1 activates the complex of ITGAX + ITGB2.
- FGA/FGB/FGG activates the complex of ITGAX + ITGB2.
- ICAM3 activates the complex of ITGAD + ITGB2.
- VCAM1 activates the complex of ITGAD + ITGB2.
- FGA/FGB/FGG activates the complex of ITGAD + ITGB2.
- The complex of NPNT + FREM2/FREM1 + FRAS1 activates the complex of ITGA8 + ITGB1.
- FN1 activates the complex of ITGA2B + ITGB3.
- VWF activates the complex of ITGA2B + ITGB3.
- THBS3 group activates the complex of ITGA2B + ITGB3.
- FGA/FGB/FGG activates the complex of ITGA2B + ITGB3.
- THBS3 group activates the complex of ITGAV + ITGB3.
- VTN activates the complex of ITGAV + ITGB5.
- IBSP activates the complex of ITGAV + ITGB5.
- SPP1 activates the complex of ITGAV + ITGB5.
- DMP1 activates the complex of ITGAV + ITGB3.
- FGA/FGB/FGG activates the complex of ITGAV + ITGB3.
- TGFB1 activates the complex of ITGAV + ITGB5.
- SPP1 activates the complex of ITGA4 + ITGB7.
- FN1 activates the complex of ITGAD + ITGB2.
- VTN activates the complex of ITGA2B + ITGB3.
- FN1 activates the complex of ITGB6 + ITGAV.
- TNN group activates the complex of ITGB6 + ITGAV.
- FN1 activates the complex of ITGB8 + ITGAV.
- TGFB1 activates the complex of ITGB6 + ITGAV.
- TGFB1 activates the complex of ITGB8 + ITGAV.
- CHAD group (LAMC3, CHAD, COL1A1, COL1A2, COL2A1, COL4A2, COL4A1, COL4A5, COL4A6, COL4A4, COL4A3, COL6A6, COL6A1, COL6A2, COL6A5, COL6A3, COL9A3, COL9A2, COL9A1, THBS3, COMP, THBS4, THBS2, FREM2, FREM1, DMP1, FBN1, FGA, FGB, FGG, FN1, NPNT, LAMA2, LAMA1, TNN, TNC, TNR, TNXB, IBSP, ICAM1, ICAM2, ICAM3, LAMA5, LAMA3, LAMA4, LAMB1, LAMB2, LAMB3, LAMC1, RELN, SPP1, TGFB1, THBS1, C3, VCAM1, VTN, VWF, FRAS1, MADCAM1, CDH1, 118894494 [COL6A], 118900563 [LAMB4]) activates the complex of ITGB1 group (ITGB1, ITGB2, ITGB3, ITGB4, ITGB5, ITGB6, ITGB7, ITGB8) + ITGA11 group (ITGA11, ITGA6, ITGA1, ITGA2, ITGA2B, ITGA3, ITGA4, ITGA5, ITGA7, ITGA9, ITGAD, ITGAE, ITGAL, ITGAM, ITGAV, ITGAX, ITGA10, ITGA8).
- The complex of ITGB1 group + ITGA11 group activates FLNA/FLNB, TLN2/TLN1, VCL, PXN, ACTN4/ACTN1, FERMT2/FERMT1/FERMT3, the complex of PARVA/PARVG/PARVB + LIMS2/LIMS1 + ILK, PTK2 and SRC.
- PXN activates ACTB/ACTG1.
- VCL activates ACTB/ACTG1.
- TLN2/TLN1 activates ACTB/ACTG1.
- FLNA/FLNB activates ACTB/ACTG1.
- The complex of PARVA/PARVG/PARVB + LIMS2/LIMS1 + ILK activates ACTB/ACTG1 and ARHGEF6.
- ARHGEF6 activates RAC1/RAC2/118904177 [RAC1] and CDC42/118884416 [CDC42].
- CDC42/118884416 [CDC42] indirectly activates ACTB/ACTG1.
- RAC1/RAC2/118904177 [RAC1] indirectly activates ACTB/ACTG1.
- ACTN4/ACTN1 activates ACTB/ACTG1.
- SRC activates PIK3R1 group (PIK3R1, PIK3R2, PIK3CD, PIK3CA, PIK3CB, 118901944 [PIK3R1_2_3]).
- PIK3R1 group indirectly activates AKT2/AKT1/AKT3.
- AKT2/AKT1/AKT3 activates MTOR by phosphorylation.
- PTK2 activates PIK3R1 group.
- ILK inhibits GSK3B by phosphorylation.
- ILK activates AKT2/AKT1/AKT3 by phosphorylation.
- GSK3B inhibits CTNNB1 by phosphorylation.
- CTNNB1 indirectly activates CCND1/CCND2/CCND3.
- EGF group (EGF, VEGFC, VEGFD, HGF, IGF1, PDGFA, PDGFB, PGF, PDGFC, PDGFD, VEGFA, VEGFB) activates EGFR group (EGFR, ERBB2, FLT1, FLT4, IGF1R, KDR, MET, PDGFRA, PDGFRB).

Genes:
- PIK3CD (118892181): phosphatidylinositol 4,5-bisphosphate 3-kinase catalytic subunit delta isoform isoform X1 [K00922; EC 2.7.1.153]
- PIK3CA (118894592): LOW QUALITY PROTEIN: phosphatidylinositol 4,5-bisphosphate 3-kinase catalytic subunit alpha isoform [K00922; EC 2.7.1.153]
- PIK3CB (118894671): phosphatidylinositol 4,5-bisphosphate 3-kinase catalytic subunit beta isoform isoform X1 [K00922; EC 2.7.1.153]
- CTNNB1 (118903019): catenin beta-1 isoform X1 [K02105]
- PIK3R1 (118891709): phosphatidylinositol 3-kinase regulatory subunit alpha isoform X1 [K02649]
- PIK3R2 (118892996): phosphatidylinositol 3-kinase regulatory subunit beta isoform X1 [K02649]
- 118901944: phosphatidylinositol 3-kinase regulatory subunit gamma [K02649]
- GSK3B (118894954): glycogen synthase kinase-3 beta isoform X1 [K03083; EC 2.7.11.26]
- VWF (118901659): von Willebrand factor isoform X1 [K03900]
- FGA (118895849): fibrinogen alpha chain [K03903]
- FGB (118895672): fibrinogen beta chain isoform X1 [K03904]
- FGG (118895651): fibrinogen gamma chain isoform X1 [K03905]
- C3 (118892101): complement C3 [K03990]
- EGF (118895543): epidermal growth factor [K04357]
- PDGFA (118881469): platelet-derived growth factor subunit A [K04359]
- EGFR (118900495): epidermal growth factor receptor isoform X1 [K04361; EC 2.7.10.1]
- PDGFRA (118895166): platelet-derived growth factor receptor alpha [K04363; EC 2.7.10.1]
- RAC1 (118881721): ras-related C3 botulinum toxin substrate 1 isoform X1 [K04392]
- 118904177: ras-related C3 botulinum toxin substrate 1-like [K04392]
- 118884416: LOW QUALITY PROTEIN: cell division control protein 42 homolog [K04393]
- CDC42 (118895264): cell division control protein 42 homolog isoform X1 [K04393]
- FLNA (118888499): filamin-A isoform X1 [K04437]
- AKT2 (118884787): RAC-beta serine/threonine-protein kinase isoform X1 [K04456; EC 2.7.11.1]
- AKT1 (118890216): RAC-alpha serine/threonine-protein kinase isoform X1 [K04456; EC 2.7.11.1]
- AKT3 (118900614): RAC-gamma serine/threonine-protein kinase isoform X1 [K04456; EC 2.7.11.1]
- CCND1 (118898958): G1/S-specific cyclin-D1 [K04503]
- THBS3 (118883520): thrombospondin-3 isoform X1 [K04659]
- COMP (118892667): cartilage oligomeric matrix protein [K04659]
- THBS4 (118893419): thrombospondin-4 [K04659]
- THBS2 (118905131): thrombospondin-2 isoform X1 [K04659]
- ERBB2 (118886253): receptor tyrosine-protein kinase erbB-2 isoform X1 [K05083; EC 2.7.10.1]
- IGF1R (118890679): insulin-like growth factor 1 receptor isoform X1 [K05087; EC 2.7.10.1]
- PDGFRB (118892250): platelet-derived growth factor receptor beta isoform X1 [K05089; EC 2.7.10.1]
- FLT1 (118884155): vascular endothelial growth factor receptor 1 isoform X1 [K05096; EC 2.7.10.1]
- FLT4 (118893459): vascular endothelial growth factor receptor 3 isoform X1 [K05097; EC 2.7.10.1]
- KDR (118895686): vascular endothelial growth factor receptor 2 isoform X1 [K05098; EC 2.7.10.1]
- MET (118900502): hepatocyte growth factor receptor isoform X1 [K05099; EC 2.7.10.1]
- VEGFA (118903198): vascular endothelial growth factor A [K05448]
- VEGFC (118887915): vascular endothelial growth factor C/D [K05449]
- VEGFD (118888937): vascular endothelial growth factor C/D [K05449]
- PDGFC (118895652): platelet derived growth factor C/D [K05450]
- PDGFD (118900139): platelet derived growth factor C/D [K05450]
- IGF1 (118901824): insulin-like growth factor I isoform X1 [K05459]
- HGF (118900811): hepatocyte growth factor [K05460]
- LAMC1 (118891021): laminin, gamma 1 [K05635]
- LAMB1 (118900720): laminin, beta 1 [K05636]
- LAMA2 (118905087): laminin, alpha 1/2 [K05637]
- LAMA1 (118906709): laminin, alpha 1/2 [K05637]
- CDH1 (118885031): cadherin 1, type 1, E-cadherin [K05689]
- ACTB (118881303): actin, cytoplasmic 1 [K05692]
- ACTG1 (118886268): actin, cytoplasmic 2 [K05692]
- ACTN4 (118885171): alpha-actinin-4 isoform X1 [K05699]
- ACTN1 (118890185): alpha-actinin-1 isoform X1 [K05699]
- VCL (118882694): vinculin isoform X1 [K05700]
- SRC (118881157): proto-oncogene tyrosine-protein kinase Src isoform X1 [K05704; EC 2.7.10.2]
- FN1 (118897777): fibronectin isoform X1 [K05717]
- ITGAL (118881949): integrin alpha-L isoform X1 [K05718]
- ITGB1 (118889619): integrin beta-1 isoform X1 [K05719]
- PTK2 (118883713): focal adhesion kinase 1 isoform X1 [K05725; EC 2.7.10.2]
- ARHGEF6 (118888683): Rho guanine nucleotide exchange factor 6 [K05729]
- PXN (118906833): paxillin isoform X1 [K05760]
- COL1A1 (118886267): collagen type I alpha [K06236]
- COL1A2 (118900479): collagen type I alpha [K06236]
- COL4A2 (118883976): collagen alpha-2(IV) chain [K06237]
- COL4A1 (118883978): LOW QUALITY PROTEIN: collagen alpha-1(IV) chain [K06237]
- COL4A5 (118889166): collagen alpha-5(IV) chain isoform X1 [K06237]
- COL4A6 (118889248): collagen alpha-6(IV) chain isoform X1 [K06237]
- COL4A4 (118898028): collagen alpha-4(IV) chain [K06237]
- COL4A3 (118898029): collagen alpha-3(IV) chain isoform X1 [K06237]
- COL6A6 (118893885): collagen alpha-6(VI) chain [K06238]
- COL6A1 (118894224): collagen alpha-1(VI) chain [K06238]
- COL6A2 (118894226): LOW QUALITY PROTEIN: collagen alpha-2(VI) chain [K06238]
- COL6A5 (118894416): collagen alpha-5(VI) chain [K06238]
- 118894494: LOW QUALITY PROTEIN: collagen alpha-4(VI) chain-like [K06238]
- COL6A3 (118898288): collagen alpha-3(VI) chain isoform X1 [K06238]
- LAMA5 (118881109): laminin, alpha 3/5 [K06240]
- LAMA3 (118906677): laminin, alpha 3/5 [K06240]
- LAMA4 (118905306): laminin, alpha 4 [K06241]
- LAMB2 (118903723): laminin, beta 2 [K06243]
- LAMB3 (118904899): laminin, beta 3 [K06244]
- 118900563: laminin, beta 4 [K06245]
- LAMC3 (118896427): laminin, gamma 3 [K06247]
- CHAD (118887021): chondroadherin [K06248]
- RELN (118900654): reelin [K06249; EC 3.4.21.-]
- SPP1 (118896042): secreted phosphoprotein 1 [K06250]
- VTN (118886758): LOW QUALITY PROTEIN: vitronectin [K06251]
- TNN (118882301): tenascin [K06252]
- TNC (118896785): tenascin [K06252]
- TNR (118902171): tenascin [K06252]
- TNXB (118903581): tenascin [K06252]
- IBSP (118895958): integrin binding sialoprotein [K06253]
- TLN2 (118890403): talin-2 isoform X1 [K06271]
- TLN1 (118896759): talin-1 isoform X1 [K06271]
- ILK (118899479): integrin-linked protein kinase [K06272; EC 2.7.11.1]
- PARVA (118899705): alpha-parvin isoform X1 [K06275]
- PARVG (118902273): gamma-parvin isoform X1 [K06275]
- PARVB (118902277): beta-parvin [K06275]
- ITGAM (118880876): integrin alpha-M [K06461]
- ITGAX (118880871): integrin alpha X [K06462]
- ITGB2 (118894106): integrin beta-2 [K06464]
- ITGA2B (118886074): integrin alpha-IIb [K06476]
- ITGA1 (118891844): integrin alpha-1 [K06480]
- ITGA2 (118892661): integrin alpha-2 [K06481]
- ITGA3 (118886779): integrin alpha-3 isoform X1 [K06482]
- ITGA4 (118898516): integrin alpha-4 isoform X1 [K06483]
- ITGA5 (118902074): LOW QUALITY PROTEIN: integrin alpha-5 [K06484]
- ITGA6 (118898278): integrin alpha-6 isoform X1 [K06485]
- ICAM3 (118892259): intercellular adhesion molecule 3 [K06486]
- ITGAV (118898185): integrin alpha-V isoform X1 [K06487]
- ICAM1 (118892377): intercellular adhesion molecule 1 [K06490]
- ITGB3 (118886865): integrin beta-3 [K06493]
- ICAM2 (118887288): intercellular adhesion molecule 2 [K06523]
- ITGAE (118886482): integrin alpha E [K06524]
- ITGB4 (118886519): LOW QUALITY PROTEIN: integrin beta-4 [K06525]
- VCAM1 (118884807): vascular cell adhesion molecule 1 [K06527]
- ITGA7 (118902155): integrin alpha-7 isoform X1 [K06583]
- ITGA8 (118890986): integrin alpha 8 [K06584]
- ITGA9 (118903343): integrin alpha 9 [K06585]
- ITGA10 (118896853): integrin alpha 10 [K06586]
- ITGA11 (118889960): integrin alpha 11 [K06587]
- ITGB5 (118894989): integrin beta 5 [K06588]
- ITGB6 (118897919): integrin beta-6 isoform X1 [K06589]
- ITGB7 (118901528): integrin beta-7 [K06590]
- ITGB8 (118900782): integrin beta-8 isoform X1 [K06591]
- ITGAD (118880872): integrin alpha D [K06594]
- MADCAM1 (118892848): mucosal vascular addressin cell adhesion molecule 1 [K06779]
- NPNT (118895937): nephronectin [K06824]
- FBN1 (118889796): fibrillin 1 [K06825]
- MTOR (118889583): LOW QUALITY PROTEIN: serine/threonine-protein kinase mTOR [K07203; EC 2.7.11.1]
- RAC2 (118902105): Ras-related C3 botulinum toxin substrate 2 [K07860]
- COL9A3 (118882028): collagen type IX alpha [K08131]
- COL9A2 (118900246): collagen type IX alpha [K08131]
- COL9A1 (118904848): collagen type IX alpha [K08131]
- CCND2 (118901914): G1/S-specific cyclin-D2 [K10151]
- CCND3 (118903037): G1/S-specific cyclin-D3 isoform X1 [K10152]
- TGFB1 (118885169): transforming growth factor beta-1 [K13375]
- THBS1 (118889690): thrombospondin 1 [K16857]
- VEGFB (118899245): vascular endothelial growth factor B [K16858]
- PGF (118890418): placenta growth factor [K16859]
- FERMT1 (118881744): fermitin family homolog 1 isoform X1 [K17082]
- FERMT2 (118890065): LOW QUALITY PROTEIN: fermitin family homolog 2 [K17083]
- FERMT3 (118899242): fermitin family homolog 3 [K17084]
- PDGFB (118902570): platelet-derived growth factor subunit B [K17386]
- COL2A1 (118901921): collagen type II alpha [K19719]
- DMP1 (118895199): dentin matrix acidic phosphoprotein 1 [K23328]
- LIMS2 (118898088): LIM and senescent cell antigen-like-containing domain protein 2 isoform X1 [K23354]
- LIMS1 (118905996): LIM and senescent cell antigen-like-containing domain protein 1 isoform X1 [K23354]
- FRAS1 (118895393): extracelluar matrix protein FRAS1 [K23379]
- FREM2 (118884216): FRAS1-related extracelluar matrix protein 1/2 [K23380]
- FREM1 (118897379): FRAS1-related extracelluar matrix protein 1/2 [K23380]
- FLNB (118904372): filamin-B [K27392]

Name of this pathway: Integrin signaling - Balaenoptera musculus (blue whale)
KEGG pathway bmus04518
